Organism: Marchantia polymorpha
Source: MapMan bin assignment (MapMan store resource 538)

Genes assigned to this bin (1):
- yp_009479610.1

MapMan bin: Protein translocation > chloroplast > inner envelope TIC translocation system > AAA-ATPase motor complex > regulatory component YCF2
Identifier: 23.1.3.4.2
Parent bin: Protein translocation > chloroplast > inner envelope TIC translocation system > AAA-ATPase motor complex
